Pathway: Valine, leucine and isoleucine degradation - Crassaminicella profunda
KEGG pathway cprf00280
Organism: Crassaminicella profunda (Prokaryotes > Bacteria > Clostridia > Crassaminicella)
Projected from a reference pathway through KEGG orthologs, so not all of it need apply to this organism.
Class: Metabolism > Amino acid metabolism

[Propanoyl-CoA metabolism, propanoyl-CoA => succinyl-CoA (module M00741, partly present)]
1) Propanoyl-CoA => (S)-Methylmalonyl-CoA. Reaction R01859. No gene is listed for this step.
2) (S)-Methylmalonyl-CoA <=> (R)-Methylmalonyl-CoA. (R)-Methylmalonyl-CoA <=> (S)-Methylmalonyl-CoA (R02765, EC 5.1.99.1). Catalysed by methylmalonyl-CoA/ethylmalonyl-CoA epimerase: K7H06_13580, mce (K7H06_17015).
3) (R)-Methylmalonyl-CoA <=> Succinyl-CoA (R00833, EC 5.4.99.2). Catalysed by methylmalonyl-CoA mutase, N-terminal domain: K7H06_17030; methylmalonyl-CoA mutase, C-terminal domain: K7H06_17025.

[Further reactions]
L-Leucine <=> 4-Methyl-2-oxopentanoate. L-Leucine + 2-Oxoglutarate <=> 4-Methyl-2-oxopentanoate + L-Glutamate (R01090, EC 2.6.1.42). Catalysed by branched-chain amino acid aminotransferase: K7H06_03010, K7H06_05640.
3-Methylbutanoyl-CoA => 3-Methylcrotonyl-CoA. 3-Methylbutanoyl-CoA + FAD <=> 3-Methylcrotonyl-CoA + FADH2 (R04095, EC 1.3.8.7). Catalysed by acyl-CoA dehydrogenase: K7H06_13170.
(S)-3-Hydroxy-3-methylglutaryl-CoA => Acetoacetate. (S)-3-Hydroxy-3-methylglutaryl-CoA <=> Acetyl-CoA + Acetoacetate (R01360, EC 4.1.3.4). Catalysed by hydroxymethylglutaryl-CoA lyase: K7H06_10985.
(S)-2-Methylbutanoyl-CoA => 2-Methylbut-2-enoyl-CoA. (S)-2-Methylbutanoyl-CoA + Acceptor <=> 2-Methylbut-2-enoyl-CoA + Reduced acceptor (R03172, EC 1.3.8.1, 1.3.8.7). Catalysed by butyryl-CoA dehydrogenase: K7H06_14535; acyl-CoA dehydrogenase: K7H06_13170.
2-Methylacetoacetyl-CoA => Propanoyl-CoA + Acetyl-CoA. Propanoyl-CoA + Acetyl-CoA <=> CoA + 2-Methylacetoacetyl-CoA (R00927, EC 2.3.1.16). Catalysed by acetyl-CoA acyltransferase: K7H06_13175.
Acetyl-CoA <=> Acetoacetyl-CoA. 2 Acetyl-CoA <=> CoA + Acetoacetyl-CoA (R00238, EC 2.3.1.16, 2.3.1.9). Catalysed by acetyl-CoA C-acetyltransferase: K7H06_13585, K7H06_21025; acetyl-CoA acyltransferase: K7H06_13175.
2-Methylpropanoyl-CoA => 2-Methylprop-2-enoyl-CoA. 2-Methylpropanoyl-CoA + Acceptor <=> 2-Methylprop-2-enoyl-CoA + Reduced acceptor (R02661, EC 1.3.8.1, 1.3.8.7). Catalysed by butyryl-CoA dehydrogenase: K7H06_14535; acyl-CoA dehydrogenase: K7H06_13170.
L-Valine <=> 3-Methyl-2-oxobutanoic acid. L-Valine + 2-Oxoglutarate <=> 3-Methyl-2-oxobutanoic acid + L-Glutamate (R01214, EC 2.6.1.42). Catalysed by branched-chain amino acid aminotransferase: K7H06_03010, K7H06_05640.
L-Isoleucine <=> (S)-3-Methyl-2-oxopentanoic acid. L-Isoleucine + 2-Oxoglutarate <=> (S)-3-Methyl-2-oxopentanoic acid + L-Glutamate (R02199, EC 2.6.1.42). Catalysed by branched-chain amino acid aminotransferase: K7H06_03010, K7H06_05640.
L-3-Aminoisobutanoate <=> (S)-Methylmalonate semialdehyde. L-3-Aminoisobutanoate + 2-Oxoglutarate <=> (S)-Methylmalonate semialdehyde + L-Glutamate (R04188, EC 2.6.1.22). Catalysed by 4-aminobutyrate aminotransferase / (S)-3-amino-2-methylpropionate transaminase / 5-aminovalerate transaminase: gabT (K7H06_06210).
